# Glycerophospholipid metabolism - Horticoccus luteus
KEGG pathway ole00564
Organism: Horticoccus luteus (Prokaryotes > Bacteria > Verrucomicrobiota > Horticoccus)
Genes are placed on KEGG's reference pathway by orthology. The organism may not use every step.
Class: Metabolism > Lipid metabolism

## Phosphatidylethanolamine (PE) biosynthesis, PA => PS => PE (module M00093, complete in this genome)
Step 1: Phosphatidate => CDP-diacylglycerol. CTP + Phosphatidate <=> Diphosphate + CDP-diacylglycerol (R01799, EC 2.7.7.41). Catalysed by phosphatidate cytidylyltransferase: K0B96_09555.
Step 2: CDP-diacylglycerol => Phosphatidylserine. CDP-diacylglycerol + L-Serine <=> CMP + Phosphatidylserine (R01800, EC 2.7.8.8). Catalysed by CDP-diacylglycerol---serine O-phosphatidyltransferase: pssA (K0B96_17165).
Step 3: Phosphatidylserine => Phosphatidylethanolamine. Phosphatidylserine <=> Phosphatidylethanolamine + CO2 (R02055, EC 4.1.1.65). Catalysed by phosphatidylserine decarboxylase: asd (K0B96_02885).

## Further reactions
- sn-Glycero-3-phosphocholine => sn-Glycerol 3-phosphate + Choline. sn-Glycero-3-phosphocholine + H2O <=> Choline + sn-Glycerol 3-phosphate (R01030, EC 3.1.4.46). Catalysed by glycerophosphoryl diester phosphodiesterase: K0B96_11965.
- sn-Glycerol 3-phosphate <=> Glycerone phosphate. sn-Glycerol 3-phosphate + NAD+ <=> Glycerone phosphate + NADH + H+ (R00842, EC 1.1.1.94). Catalysed by glycerol-3-phosphate dehydrogenase (NAD(P)+): K0B96_01380.
- 1-Acyl-sn-glycerol 3-phosphate => Phosphatidate. Phosphatidate + CoA <=> 1-Acyl-sn-glycerol 3-phosphate + Acyl-CoA (R02241, EC 2.3.1.51). Catalysed by 1-acyl-sn-glycerol-3-phosphate acyltransferase: K0B96_12850.
- sn-Glycerol 3-phosphate <=> Glycerone phosphate. sn-Glycerol 3-phosphate + NADP+ <=> Glycerone phosphate + NADPH + H+ (R00844, EC 1.1.1.94). Catalysed by glycerol-3-phosphate dehydrogenase (NAD(P)+): K0B96_01380.
- sn-Glycerol 3-phosphate => 1-Acyl-sn-glycerol 3-phosphate. Acyl phosphate + sn-Glycerol 3-phosphate <=> 1-Acyl-sn-glycerol 3-phosphate + Orthophosphate (R12241, EC 2.3.1.275). Catalysed by acyl phosphate:glycerol-3-phosphate acyltransferase: plsY (K0B96_08030).
- sn-Glycero-3-phosphoethanolamine => Ethanolamine + sn-Glycerol 3-phosphate. sn-Glycero-3-phosphoethanolamine + H2O <=> Ethanolamine + sn-Glycerol 3-phosphate (R01470, EC 3.1.4.46). Catalysed by glycerophosphoryl diester phosphodiesterase: K0B96_11965.
- 2-Acyl-sn-glycero-3-phosphoethanolamine => Phosphatidylethanolamine. Acyl-[acyl-carrier protein] + 2-Acyl-sn-glycero-3-phosphoethanolamine <=> Acyl-carrier protein + Phosphatidylethanolamine (R04864, EC 2.3.1.40). Catalysed by acyl-[acyl-carrier-protein]-phospholipid O-acyltransferase / long-chain-fatty-acid--[acyl-carrier-protein] ligase: K0B96_06315.
- CDP-diacylglycerol => Phosphatidylglycerophosphate. CDP-diacylglycerol + sn-Glycerol 3-phosphate <=> CMP + Phosphatidylglycerophosphate (R01801, EC 2.7.8.5). Catalysed by CDP-diacylglycerol---glycerol-3-phosphate 3-phosphatidyltransferase: pgsA (K0B96_09675).
- Phosphatidylglycerophosphate => Phosphatidylglycerol. Phosphatidylglycerophosphate + H2O <=> Phosphatidylglycerol + Orthophosphate (R02029, EC 3.1.3.27). Catalysed by phosphatidylglycerophosphatase A: K0B96_09670.
- Phosphatidylglycerol => Cardiolipin. 2 Phosphatidylglycerol <=> Cardiolipin + Glycerol (R07390, EC 2.7.8.-). Catalysed by cardiolipin synthase A/B: cls (K0B96_06700), K0B96_14195.

## Modules complete in this genome
- Phosphatidylethanolamine (PE) biosynthesis, PA => PS => PE (M00093)
